Thiamine diphosphate biosynthesis in Halorubrum coriense DSM 10284

Class: Cofactor biosynthesis. Proteins placed by automatic annotation (unreviewed entries).

Sub-pathway: thiamine phosphate from 4-amino-2-methyl-5-diphosphomethylpyrimidine and 4-methyl-5-(2-phosphoethyl)-thiazole
Step 1 of 1: thiamine phosphate synthase (EC 2.5.1.3). Genes: thiE (C464_03779, M0ETS2)
  2-[(2R,5Z)-2-carboxy-4-methylthiazol-5(2H)-ylidene]ethyl phosphate + 4-amino-2-methyl-5-(diphosphooxymethyl)pyrimidine + 2 H(+) = thiamine phosphate + CO2 + diphosphate [RHEA:47844]
  4-methyl-5-(2-phosphooxyethyl)-thiazole + 4-amino-2-methyl-5-(diphosphooxymethyl)pyrimidine + H(+) = thiamine phosphate + diphosphate [RHEA:22328]
  2-(2-carboxy-4-methylthiazol-5-yl)ethyl phosphate + 4-amino-2-methyl-5-(diphosphooxymethyl)pyrimidine + 2 H(+) = thiamine phosphate + CO2 + diphosphate [RHEA:47848]

Sub-pathway: thiamine diphosphate from thiamine phosphate
Step 1 of 1: thiamine-phosphate kinase (EC 2.7.4.16). Genes: thiL (C464_03597, M0ET27)
  thiamine phosphate + ATP = thiamine diphosphate + ADP [RHEA:15913]

Not placed at a step:
Member: sulfide-dependent adenosine diphosphate thiazole synthase (EC 2.4.2.59). Genes: thi4 (C464_13645, M0EBN5)
  hydrogen sulfide + glycine + NAD(+) = ADP-5-ethyl-4-methylthiazole-2-carboxylate + nicotinamide + 3 H2O + H(+) [RHEA:55704]
